Cell wall polysaccharide biosynthesis in Dietzia lutea

Class: Cell wall biogenesis. Proteins placed by automatic annotation (unreviewed entries).

Other members. Genes: A6035_01875 (A0A2S1R4E2), A6035_02950 (A0A2S1R4V6)
